Non-phosphorylated Entner-Doudoroff pathway in Mameliella alba KU6B

Genome GCF_011405015.1 (Alphaproteobacteria); 9 of 11 orthologous groups present.

- Gdh, Glucose 1-dehydrogenase (COG1063; EC 1.1.1.47): KU6B_RS16385 (WP_172430311.1, 348 aa), KU6B_RS18970 (WP_172430561.1, 343 aa)
  (1) D-glucose + NADP(+) = D-glucono-1,5-lactone + NADPH + H(+). (2) D-glucose + NAD(+) = D-glucono-1,5-lactone + NADH + H(+)
- Gld, Glucose 1-dehydrogenase (COG2303; EC 1.1.5.9): KU6B_RS07300 (WP_172429388.1, 523 aa), KU6B_RS14125 (WP_252979236.1, 539 aa), KU6B_RS17160 (WP_172430395.1, 550 aa), KU6B_RS25650 (WP_172431238.1, 517 aa), KU6B_RS29775 (WP_285891595.1, 150 aa)
  a quinone + D-glucose = D-glucono-1,5-lactone + a quinol
- Gnl, Gluconolactonase (COG3386; EC 3.1.1.17): KU6B_RS16730 (WP_167647197.1, 308 aa), KU6B_RS19830 (WP_074621212.1, 322 aa), KU6B_RS22390 (WP_172430878.1, 293 aa)
  D-glucono-1,5-lactone + H2O = D-gluconate + H(+)
- GntF, Gluconate kinase (COG1070; EC 2.7.1.12): KU6B_RS02590 (WP_172428925.1, 512 aa), KU6B_RS02655 (WP_172428931.1, 522 aa), KU6B_RS24525 (WP_172431120.1, 483 aa)
  D-gluconate + ATP = 6-phospho-D-gluconate + ADP + H(+)
- Gad, Gluconate dehydratase (COG4948; EC 4.2.1.39): KU6B_RS04370 (WP_043142119.1, 321 aa), KU6B_RS12075 (WP_172429875.1, 392 aa), KU6B_RS21650 (WP_172430809.1, 411 aa), KU6B_RS22385 (WP_285891592.1, 286 aa), KU6B_RS22425 (WP_252979322.1, 289 aa), KU6B_RS22430 (WP_172430883.1, 414 aa), KU6B_RS22600 (WP_172430906.1, 370 aa), KU6B_RS26755 (WP_172431548.1, 382 aa), KU6B_RS29700 (WP_252979321.1, 95 aa)
  D-gluconate = 2-dehydro-3-deoxy-D-gluconate + H2O
- CutA, Glyceraldehyde dehydrogenase large chain (COG1529; EC 1.2.99.8): KU6B_RS02490 (WP_172428908.1, 747 aa), KU6B_RS02910 (WP_252979405.1, 759 aa), KU6B_RS04715 (WP_252979428.1, 621 aa), KU6B_RS08545 (WP_172429523.1, 765 aa), KU6B_RS15720 (WP_172430243.1, 745 aa), KU6B_RS25840 (WP_074622016.1, 789 aa), KU6B_RS29150 (WP_252979427.1, 149 aa)
  D-glyceraldehyde + A + H2O = (R)-glycerate + AH2 + H(+)
- CutB, Glyceraldehyde dehydrogenase medium chain (COG1319; EC 1.2.99.8): KU6B_RS02480 (WP_172428907.1, 288 aa), KU6B_RS02900 (WP_172428958.1, 277 aa), KU6B_RS04705 (WP_088670311.1, 287 aa), KU6B_RS25835 (WP_069210436.1, 263 aa)
  D-glyceraldehyde + A + H2O = (R)-glycerate + AH2 + H(+)
- CutC, Glyceraldehyde dehydrogenase small chain (COG2080; EC 1.2.99.8): KU6B_RS02485 (WP_069210931.1, 160 aa), KU6B_RS02905 (WP_074622191.1, 166 aa), KU6B_RS04710 (WP_069208060.1, 165 aa), KU6B_RS11970 (WP_172431435.1, 177 aa), KU6B_RS15715 (WP_043146821.1, 151 aa), KU6B_RS25845 (WP_074622017.1, 161 aa)
  D-glyceraldehyde + A + H2O = (R)-glycerate + AH2 + H(+)
- GckA, Glycerate 2-kinase (COG2379; EC 2.7.1.165): KU6B_RS12505 (WP_172429905.1, 422 aa)
  (R)-glycerate + ATP = (2R)-2-phosphoglycerate + ADP + H(+)
Not found in this genome: GntK (COG3265), GarK (COG1929)
